(S)-allantoin degradation in Streptomyces cyaneochromogenes

Class: Nitrogen metabolism. Proteins placed by automatic annotation (unreviewed entries).

Sub-pathway: (S)-ureidoglycolate from allantoate (aminidohydrolase route)
Step 1 of 1: allantoicase (EC 3.5.3.4). Genes: alc (EJ357_37665, A0A3S9MH04)
  allantoate + H2O = (S)-ureidoglycolate + urea [RHEA:11016]
